Pathway: Nitrotoluene degradation - Thermococcus gammatolerans
KEGG pathway tga00633
Organism: Thermococcus gammatolerans (Prokaryotes > Archaea > Methanobacteriota > Thermococcus)
The steps and any description are KEGG's general ones. This genome's genes are matched to them by orthology.
Class: Metabolism > Xenobiotics biodegradation and metabolism

[Reactions]
* 2,4-Diamino-6-nitrotoluene <=> 2,4-Diamino-6-hydroxylaminotoluene (R08034, EC 1.2.7.1, 1.2.7.4). Catalysed by pyruvate ferredoxin oxidoreductase alpha subunit: porA (TGAM_0262); pyruvate ferredoxin oxidoreductase beta subunit: porB (TGAM_0261); pyruvate ferredoxin oxidoreductase delta subunit: porD (TGAM_0263); 2-oxoisovalerate/pyruvate ferredoxin oxidoreductase gamma subunit: porG (TGAM_0267); anaerobic carbon-monoxide dehydrogenase iron sulfur subunit: TGAM_0823; anaerobic carbon-monoxide dehydrogenase catalytic subunit: cooS (TGAM_0824).

[Compounds on the reference map, across all species]
4-Cresol; (S)-Methylmalonate semialdehyde; 2,4-Dinitrotoluene; 2,4-Diaminotoluene; Trinitrotoluene; 4-Hydroxylamino-2,6-dinitrotoluene; 2-Hydroxylamino-4,6-dinitrotoluene; 4-Amino-2,6-dinitrotoluene; 2-Amino-4,6-dinitrotoluene; 2,4-Diamino-6-nitrotoluene; 2,6-Diamino-4-nitrotoluene; 2-Amino-4-nitrotoluene; 2,4-Diamino-6-hydroxylaminotoluene; 2,4,6-Triaminotoluene; 2,4,6-Trihydroxytoluene; 2,4-Dihydroxylamino-6-nitrotoluene; 4-Amino-2-hydroxylamino-6-nitrotoluene; 4,4',6,6'-Tetranitro-2,2'-azoxytoluene; 2,4',6,6'-Tetranitro-2',4-azoxytoluene; 2,2',6,6'-Tetranitro-4,4'-azoxytoluene; 2-Amino-5-hydroxyl-4-hydroxylamino-6-nitrotoluene; 4-Acetamido-2-amino-6-nitrotoluene; 4-Methyl-5-nitrocatechol; 2-Hydroxy-5-methylquinone; 2,4,5-Trihydroxytoluene; cis,cis-2,4-Dihydroxy-5-methyl-6-oxo-2,4-hexadienoate; 4-Amino-2-nitrotoluene

[Related pathways]
* Valine, leucine and isoleucine degradation
